Lipid IV(A) biosynthesis in Colwellia psychrerythraea

Class: Glycolipid biosynthesis. Proteins placed by automatic annotation (unreviewed entries).

Sub-pathway: lipid IV(A) from (3R)-3-hydroxytetradecanoyl-[acyl-carrier-protein] and UDP-N-acetyl-alpha-D-glucosamine
Step 1 of 6: acyl-[acyl-carrier-protein]--UDP-N-acetylglucosamine O-acyltransferase (EC 2.3.1.129). Genes: lpxA (ND2E_3188, A0A099KNU5)
  a (3R)-hydroxyacyl-[ACP] + UDP-N-acetyl-alpha-D-glucosamine = a UDP-3-O-[(3R)-3-hydroxyacyl]-N-acetyl-alpha-D-glucosamine + holo-[ACP] [RHEA:67812]
Step 2 of 6: UDP-3-O-acyl-N-acetylglucosamine deacetylase (EC 3.5.1.108). Genes: lpxC (ND2E_1067, A0A099KYK5)
  a UDP-3-O-[(3R)-3-hydroxyacyl]-N-acetyl-alpha-D-glucosamine + H2O = a UDP-3-O-[(3R)-3-hydroxyacyl]-alpha-D-glucosamine + acetate [RHEA:67816]
Step 4 of 6: UDP-2,3-diacylglucosamine diphosphatase (EC 3.6.1.54). Genes: lpxH (ND2E_2645, A0A099KR08)
  UDP-2-N,3-O-bis[(3R)-3-hydroxytetradecanoyl]-alpha-D-glucosamine + H2O = 2-N,3-O-bis[(3R)-3-hydroxytetradecanoyl]-alpha-D-glucosaminyl 1-phosphate + UMP + 2 H(+) [RHEA:25213]
Step 6 of 6: tetraacyldisaccharide 4'-kinase (EC 2.7.1.130). Genes: lpxK (ND2E_2285, A0A099KSQ9)
  a lipid A disaccharide + ATP = a lipid IVA + ADP + H(+) [RHEA:67840]
